RNA polymerase - Clostridium saccharoperbutylacetonicum
KEGG pathway csr03020
Organism: Clostridium saccharoperbutylacetonicum (Prokaryotes > Bacteria > Clostridia > Clostridium)
Derived from the reference map by orthology, which does not show that the pathway is active here.
Class: Genetic Information Processing > Transcription

## Genes
- rpoB (Cspa_c01810): DNA-directed RNA polymerase subunit beta [K03043; EC 2.7.7.6]
- rpoC (Cspa_c01820): DNA-directed RNA polymerase subunit beta' [K03046; EC 2.7.7.6]
- rpoA (Cspa_c02170): DNA-directed RNA polymerase subunit alpha [K03040; EC 2.7.7.6]
- rpoZ (Cspa_c12790): DNA-directed RNA polymerase subunit omega [K03060; EC 2.7.7.6]
